Organism: Manihot esculenta
Source: PlantRegMap
Method: promoter scan with the factor's binding motif, no further support

Genes with the motif in their promoter (910):
Manes.14G078400, Manes.06G072500, Manes.16G099600, Manes.15G156000, Manes.06G091700, Manes.14G128900, Manes.05G186300, Manes.07G072600, Manes.06G035400, Manes.02G092800, Manes.14G022700, Manes.12G152900, Manes.15G164500, Manes.01G268800, Manes.08G076600, Manes.06G078300, Manes.15G006900, Manes.S020400, Manes.03G006500, Manes.S066400, Manes.16G028700, Manes.05G117000, Manes.11G005800, Manes.03G120000, Manes.13G061300,
Manes.17G011700, Manes.10G138000, Manes.16G109100, Manes.11G118000, Manes.04G052200, Manes.01G164000, Manes.01G160300, Manes.06G015200, Manes.15G097700, Manes.02G197500, Manes.16G043300, Manes.01G097500, Manes.13G077600, Manes.04G072200, Manes.15G140900, Manes.07G018300, Manes.01G259700, Manes.02G023500, Manes.16G133500, Manes.18G051200, Manes.06G094200, Manes.14G146000, Manes.16G021200, Manes.08G082100, Manes.15G106000,
Manes.15G052000, Manes.15G193000, Manes.05G100700, Manes.02G053000, Manes.16G017500, Manes.17G037300, Manes.11G039000, Manes.15G147500, Manes.15G013300, Manes.06G059200, Manes.05G159100, Manes.02G062000, Manes.05G197800, Manes.16G046100, Manes.15G125500, Manes.17G069900, Manes.06G079300, Manes.02G194500, Manes.12G043500, Manes.05G139800, Manes.06G095800, Manes.13G086100, Manes.14G050600, Manes.09G049500, Manes.07G079900,
Manes.03G113500, Manes.15G022600, Manes.12G159200, Manes.12G014700, Manes.08G088700, Manes.09G004600, Manes.12G009300, Manes.11G089500, Manes.05G160400, Manes.09G126200, Manes.02G099700, Manes.09G132900, Manes.16G080600, Manes.05G142400, Manes.05G151100, Manes.05G140000, Manes.06G173200, Manes.02G185900, Manes.14G154200, Manes.04G064200, Manes.11G059300, Manes.05G155300, Manes.07G018000, Manes.02G001800, Manes.S067200,
Manes.10G093900, Manes.02G006600, Manes.S094600, Manes.08G091000, Manes.01G115800, Manes.03G049500, Manes.09G074900, Manes.08G084500, Manes.S056000, Manes.14G037500, Manes.11G112700, Manes.02G068000, Manes.04G131400, Manes.15G185400, Manes.11G151900, Manes.06G124200, Manes.02G173300, Manes.10G101800, Manes.02G002300, Manes.16G134300, Manes.08G035500, Manes.17G086800, Manes.14G118600, Manes.17G074300, Manes.08G073500,
Manes.02G083000, Manes.15G055400, Manes.01G094800, Manes.09G064600, Manes.11G163400, Manes.03G116600, Manes.03G133100, Manes.08G019400, Manes.05G004900, Manes.07G066000, Manes.05G017500, Manes.08G057000, Manes.06G012300, Manes.16G003400, Manes.11G031000, Manes.17G108100, Manes.14G161900, Manes.13G068900, Manes.14G024200, Manes.15G140400, Manes.04G128400, Manes.07G092900, Manes.03G187400, Manes.08G012000, Manes.S051500,
Manes.05G137100, Manes.04G013500, Manes.03G208200, Manes.05G135200, Manes.17G099400, Manes.02G118900, Manes.01G189500, Manes.10G090000, Manes.11G002000, Manes.12G063200, Manes.04G103100, Manes.02G041300, Manes.05G137000, Manes.S014000, Manes.01G234200, Manes.01G156100, Manes.04G104100, Manes.16G087100, Manes.14G046200, Manes.05G065500, Manes.02G169800, Manes.13G125300, Manes.01G116900, Manes.15G016000, Manes.05G130000,
Manes.03G073800, Manes.03G181400, Manes.07G078900, Manes.08G156900, Manes.04G126300, Manes.13G043500, Manes.18G102500, Manes.07G003800, Manes.14G041400, Manes.10G144200, Manes.07G079600, Manes.S110600, Manes.14G061400, Manes.15G129800, Manes.18G038400, Manes.10G003600, Manes.12G153600, Manes.10G078300, Manes.06G014700, Manes.01G220400, Manes.02G213200, Manes.16G084900, Manes.11G000700, Manes.10G108700, Manes.02G071000,
Manes.17G070000, Manes.17G058800, Manes.15G112700, Manes.07G080100, Manes.02G010200, Manes.10G130000, Manes.11G012500, Manes.01G199400, Manes.13G116800, Manes.03G010700, Manes.15G008200, Manes.06G123700, Manes.17G075700, Manes.01G233100, Manes.08G121800, Manes.01G053600, Manes.13G152300, Manes.15G155300, Manes.08G146100, Manes.14G158200, Manes.06G173800, Manes.04G110600, Manes.14G078600, Manes.15G101700, Manes.02G052600,
Manes.12G100000, Manes.12G061400, Manes.04G038700, Manes.11G132400, Manes.16G081400, Manes.02G170700, Manes.S100600, Manes.14G046000, Manes.18G046400, Manes.15G078900, Manes.03G019500, Manes.S060800, Manes.03G080900, Manes.13G085900, Manes.15G168000, Manes.17G100500, Manes.12G076000, Manes.14G155600, Manes.06G131400, Manes.06G098200, Manes.14G038600, Manes.18G049600, Manes.02G018900, Manes.15G079800, Manes.04G126500,
Manes.01G215100, Manes.14G106100, Manes.15G030700, Manes.05G079300, Manes.06G082500, Manes.10G130100, Manes.05G030200, Manes.17G054200, Manes.05G082400, Manes.12G001300, Manes.12G017600, Manes.05G098200, Manes.07G066100, Manes.18G076900, Manes.12G115500, Manes.04G008700, Manes.01G179700, Manes.10G035100, Manes.06G073000, Manes.04G065600, Manes.18G018500, Manes.04G100000, Manes.10G040500, Manes.03G144800, Manes.15G094200,
Manes.08G128700, Manes.09G005600, Manes.02G112800, Manes.15G030200, Manes.09G127000, Manes.01G248600, Manes.13G126100, Manes.10G055600, Manes.16G134500, Manes.10G056100, Manes.03G178900, Manes.03G129300, Manes.04G102800, Manes.S076200, Manes.11G007700, Manes.13G112100, Manes.04G075400, Manes.13G010600, Manes.06G130400, Manes.16G037700, Manes.07G069100, Manes.12G044000, Manes.05G140700, Manes.08G021200, Manes.01G096600,
Manes.S052100, Manes.14G145200, Manes.15G171700, Manes.18G018900, Manes.02G016500, Manes.18G115700, Manes.S035800, Manes.01G248400, Manes.03G026000, Manes.01G197500, Manes.07G097000, Manes.02G149200, Manes.01G138400, Manes.15G031300, Manes.16G007800, Manes.02G125700, Manes.16G129700, Manes.16G093800, Manes.01G210200, Manes.08G036900, Manes.07G095600, Manes.02G008200, Manes.13G113200, Manes.13G095600, Manes.08G075000,
Manes.08G135500, Manes.15G005500, Manes.12G125200, Manes.08G135900, Manes.01G048600, Manes.13G018500, Manes.14G054600, Manes.S096600, Manes.05G120000, Manes.08G138200, Manes.15G129500, Manes.S101500, Manes.09G129300, Manes.10G102000, Manes.02G050200, Manes.17G081800, Manes.15G002500, Manes.12G030900, Manes.14G102200, Manes.10G007200, Manes.16G117400, Manes.14G028900, Manes.10G144300, Manes.18G022300, Manes.08G122000,
Manes.13G122100, Manes.13G001100, Manes.06G042200, Manes.10G062500, Manes.11G060000, Manes.05G028300, Manes.11G039900, Manes.15G094300, Manes.07G079700, Manes.10G046100, Manes.S110100, Manes.15G070100, Manes.12G099300, Manes.04G009800, Manes.05G024300, Manes.11G069400, Manes.07G047900, Manes.01G274100, Manes.08G031100, Manes.14G084900, Manes.11G067700, Manes.10G074400, Manes.18G065600, Manes.11G060200, Manes.06G045500,
Manes.17G053500, Manes.10G082300, Manes.04G157300, Manes.14G007000, Manes.01G255100, Manes.01G213000, Manes.01G100600, Manes.12G005700, Manes.S077600, Manes.15G062600, Manes.06G074700, Manes.12G052200, Manes.01G147500, Manes.17G016700, Manes.03G142500, Manes.17G004900, Manes.14G029400, Manes.02G120600, Manes.13G091500, Manes.16G128900, Manes.04G042700, Manes.09G165900, Manes.02G167000, Manes.15G118200, Manes.18G104000,
Manes.06G042700, Manes.06G174100, Manes.09G094300, Manes.03G082300, Manes.11G123200, Manes.05G022300, Manes.12G017000, Manes.01G000900, Manes.16G098200, Manes.01G110200, Manes.05G071400, Manes.14G012000, Manes.S042100, Manes.11G036600, Manes.06G061500, Manes.06G042100, Manes.S014900, Manes.12G053600, Manes.13G104500, Manes.15G073200, Manes.01G075700, Manes.02G071700, Manes.10G018000, Manes.14G156500, Manes.11G126500,
Manes.08G001500, Manes.05G055400, Manes.01G013600, Manes.13G105800, Manes.12G016800, Manes.06G052800, Manes.05G098900, Manes.16G116300, Manes.01G006600, Manes.13G095200, Manes.10G015500, Manes.02G052300, Manes.02G085900, Manes.14G031400, Manes.05G128800, Manes.05G112300, Manes.14G069300, Manes.05G009000, Manes.14G056100, Manes.10G039900, Manes.18G087000, Manes.08G013100, Manes.07G025600, Manes.05G182000, Manes.04G127800,
Manes.09G037600, Manes.18G092100, Manes.14G002500, Manes.02G006100, Manes.01G268400, Manes.03G177400, Manes.13G005400, Manes.17G078900, Manes.01G048000, Manes.05G010400, Manes.18G118100, Manes.13G056700, Manes.07G039600, Manes.01G008000, Manes.15G129700, Manes.05G088000, Manes.04G163300, Manes.18G117800, Manes.16G031600, Manes.09G159000, Manes.05G074300, Manes.16G007300, Manes.05G170300, Manes.05G049400, Manes.02G168300,
Manes.05G134700, Manes.05G040500, Manes.16G040100, Manes.09G188100, Manes.12G156700, Manes.14G093600, Manes.17G060300, Manes.10G082200, Manes.13G018600, Manes.05G080500, Manes.S025800, Manes.14G071900, Manes.15G075600, Manes.05G125800, Manes.03G154700, Manes.17G123500, Manes.10G143600, Manes.12G064200, Manes.06G091500, Manes.10G114100, Manes.01G211000, Manes.05G019200, Manes.04G145300, Manes.04G128200, Manes.02G101200,
Manes.09G093500, Manes.S100100, Manes.08G015400, Manes.S065200, Manes.11G004400, Manes.09G174400, Manes.08G166300, Manes.04G070800, Manes.18G036100, Manes.03G049400, Manes.12G022100, Manes.09G112000, Manes.06G102100, Manes.10G083600, Manes.02G144500, Manes.05G049500, Manes.18G033300, Manes.09G039200, Manes.01G181500, Manes.12G020600, Manes.05G122100, Manes.16G012100, Manes.07G061700, Manes.04G093000, Manes.07G040600,
Manes.08G156800, Manes.05G101000, Manes.04G098300, Manes.14G037600, Manes.07G095900, Manes.10G124400, Manes.14G037700, Manes.14G118000, Manes.02G067100, Manes.S031500, Manes.08G083500, Manes.14G119100, Manes.11G162600, Manes.09G057000, Manes.09G136400, Manes.16G058500, Manes.11G023500, Manes.13G010200, Manes.05G186600, Manes.S077200, Manes.16G068300, Manes.16G116500, Manes.17G057700, Manes.10G081200, Manes.12G028300,
Manes.16G106300, Manes.S087800, Manes.04G059800, Manes.12G143300, Manes.11G053500, Manes.11G145700, Manes.17G066700, Manes.17G028500, Manes.14G031800, Manes.11G022000, Manes.03G212700, Manes.05G094900, Manes.04G058900, Manes.16G052300, Manes.03G050000, Manes.04G126400, Manes.05G077100, Manes.06G173600, Manes.10G114600, Manes.10G107300, Manes.S037900, Manes.05G073800, Manes.05G113500, Manes.02G026200, Manes.13G023400,
Manes.08G101500, Manes.09G162800, Manes.05G021500, Manes.06G164600, Manes.18G046600, Manes.15G122500, Manes.12G064700, Manes.03G057700, Manes.01G188600, Manes.12G010800, Manes.02G168400, Manes.03G116900, Manes.04G028100, Manes.06G027400, Manes.17G124000, Manes.S078300, Manes.16G030000, Manes.14G101400, Manes.07G057900, Manes.03G138400, Manes.18G137500, Manes.06G042000, Manes.02G187700, Manes.18G096800, Manes.16G089400,
Manes.03G067600, Manes.05G000800, Manes.S013800, Manes.03G073700, Manes.02G050500, Manes.08G118900, Manes.05G131800, Manes.02G098200, Manes.06G004900, Manes.12G014900, Manes.18G015500, Manes.04G013300, Manes.06G083200, Manes.S110200, Manes.02G010500, Manes.05G142000, Manes.02G115100, Manes.04G150400, Manes.14G040700, Manes.09G067500, Manes.12G105400, Manes.04G162700, Manes.02G014500, Manes.05G000900, Manes.16G034600,
Manes.05G150700, Manes.02G199600, Manes.13G152400, Manes.01G253000, Manes.12G049200, Manes.02G052200, Manes.08G023900, Manes.07G079800, Manes.01G087800, Manes.13G053200, Manes.16G091100, Manes.05G160900, Manes.13G022800, Manes.12G154800, Manes.01G103100, Manes.07G080200, Manes.02G075500, Manes.02G015000, Manes.03G004800, Manes.10G152900, Manes.04G096100, Manes.15G014000, Manes.03G117900, Manes.10G107100, Manes.12G138900,
Manes.03G172200, Manes.17G035300, Manes.08G066100, Manes.S090200, Manes.13G019900, Manes.03G077100, Manes.S047400, Manes.06G115600, Manes.10G120100, Manes.06G044600, Manes.07G079500, Manes.12G091300, Manes.15G032000, Manes.03G026700, Manes.14G071200, Manes.02G075400, Manes.01G096900, Manes.06G168000, Manes.18G116100, Manes.14G100700, Manes.15G023200, Manes.15G084100, Manes.07G036200, Manes.15G009500, Manes.03G046900,
Manes.S008500, Manes.18G074400, Manes.S024200, Manes.17G101400, Manes.09G105000, Manes.15G177200, Manes.14G094000, Manes.06G017300, Manes.08G122400, Manes.15G011000, Manes.01G088800, Manes.02G070900, Manes.13G054900, Manes.13G082700, Manes.16G026000, Manes.S040300, Manes.13G010400, Manes.11G049600, Manes.01G102100, Manes.06G131300, Manes.05G107900, Manes.18G072300, Manes.11G158100, Manes.17G108200, Manes.15G155800,
Manes.02G205800, Manes.02G208800, Manes.03G043300, Manes.02G120400, Manes.07G010600, Manes.14G053300, Manes.07G092700, Manes.03G139600, Manes.03G108500, Manes.16G031000, Manes.08G116600, Manes.01G003000, Manes.16G126900, Manes.15G174400, Manes.13G070500, Manes.03G002600, Manes.01G060500, Manes.05G070400, Manes.01G233900, Manes.10G126200, Manes.05G117700, Manes.08G110700, Manes.13G037300, Manes.12G133300, Manes.11G138900,
Manes.06G026300, Manes.S076100, Manes.13G027700, Manes.04G126600, Manes.16G067000, Manes.17G070600, Manes.11G010800, Manes.11G087200, Manes.17G026600, Manes.14G102500, Manes.09G090500, Manes.16G129600, Manes.07G051700, Manes.12G003800, Manes.02G144200, Manes.07G084400, Manes.01G268000, Manes.07G078500, Manes.15G185600, Manes.15G094100, Manes.02G139700, Manes.08G153700, Manes.16G131200, Manes.03G014700, Manes.09G049300,
Manes.01G010400, Manes.04G102900, Manes.15G003200, Manes.04G119600, Manes.03G208500, Manes.05G015400, Manes.10G057200, Manes.08G165700, Manes.04G028500, Manes.03G194800, Manes.17G057900, Manes.12G140000, Manes.08G049900, Manes.01G243800, Manes.15G016800, Manes.02G037800, Manes.03G172000, Manes.16G126600, Manes.08G103700, Manes.06G062400, Manes.09G160900, Manes.12G059900, Manes.11G075100, Manes.02G051400, Manes.01G169400,
Manes.17G092300, Manes.02G149300, Manes.01G252400, Manes.12G049000, Manes.05G153600, Manes.01G105800, Manes.12G030800, Manes.13G019300, Manes.15G158400, Manes.09G098400, Manes.15G129600, Manes.10G018900, Manes.08G148400, Manes.15G039100, Manes.14G088300, Manes.13G125200, Manes.11G137900, Manes.07G082600, Manes.17G041600, Manes.01G136200, Manes.13G054800, Manes.12G115000, Manes.14G127100, Manes.15G130800, Manes.07G093500,
Manes.09G135200, Manes.11G099200, Manes.11G023400, Manes.04G124900, Manes.18G103300, Manes.01G167500, Manes.10G080300, Manes.16G010100, Manes.04G056900, Manes.11G012600, Manes.15G021600, Manes.01G274900, Manes.02G172000, Manes.09G094700, Manes.14G063000, Manes.08G043500, Manes.17G053300, Manes.S029300, Manes.16G022700, Manes.05G054000, Manes.09G166000, Manes.14G105600, Manes.15G097600, Manes.06G016900, Manes.12G050000,
Manes.06G009500, Manes.10G051600, Manes.05G007500, Manes.04G138100, Manes.06G026500, Manes.11G058800, Manes.12G061700, Manes.01G183000, Manes.14G033400, Manes.02G137700, Manes.02G097200, Manes.02G105500, Manes.15G134100, Manes.16G014000, Manes.11G063400, Manes.03G111700, Manes.07G015400, Manes.12G142900, Manes.14G086200, Manes.06G091300, Manes.13G011900, Manes.03G191000, Manes.04G113000, Manes.04G107800, Manes.12G121100,
Manes.15G052500, Manes.02G119100, Manes.10G075300, Manes.18G036000, Manes.15G080100, Manes.07G092800, Manes.02G172200, Manes.09G081500, Manes.15G176900, Manes.03G145500, Manes.06G084000, Manes.17G056900, Manes.03G015100, Manes.02G069200, Manes.S008400, Manes.03G150200, Manes.14G171900, Manes.13G100700, Manes.01G147600, Manes.13G106200, Manes.01G199900, Manes.15G107200, Manes.15G155600, Manes.09G173400, Manes.12G135500,
Manes.12G132000, Manes.02G063300, Manes.06G055400, Manes.09G026200, Manes.14G165300, Manes.07G079000, Manes.14G077900, Manes.12G132900, Manes.05G125900, Manes.11G125000, Manes.S061700, Manes.11G155300, Manes.18G123100, Manes.15G016100, Manes.02G036400, Manes.04G103000, Manes.06G046700, Manes.08G155200, Manes.18G031200, Manes.09G135500, Manes.15G029800, Manes.02G018300, Manes.01G121000, Manes.08G016000, Manes.18G021200,
Manes.15G073100, Manes.02G206800, Manes.08G020700, Manes.01G180000, Manes.12G149400, Manes.15G133000, Manes.03G167000, Manes.14G061700, Manes.15G112800, Manes.03G084200

Regulon: Manes.08G047200 targets
